L-valine degradation in Anopheles culicifacies

Class: Amino-acid degradation. Proteins placed by automatic annotation (unreviewed entries).

Member: 3-hydroxyisobutyrate dehydrogenase (EC 1.1.1.31). Genes: ACUA023556 (A0A182MQ22)
  3-hydroxy-2-methylpropanoate + NAD(+) = 2-methyl-3-oxopropanoate + NADH + H(+) [RHEA:17681]
Member: 3-hydroxyisobutyryl-CoA hydrolase (EC 3.1.2.4). Genes: ACUA025382 (A0A182MSR7)
  3-hydroxy-2-methylpropanoyl-CoA + H2O = 3-hydroxy-2-methylpropanoate + CoA + H(+) [RHEA:20888]
